AMP biosynthesis via salvage pathway in Eubacterium callanderi

Class: Purine metabolism. Proteins placed by automatic annotation (unreviewed entries).

Sub-pathway: AMP from ADP
Step 1 of 1: adenylate kinase (EC 2.7.4.3). Genes: adk (ELI_4014, E3GH03)
  AMP + ATP = 2 ADP [RHEA:12973]

Sub-pathway: AMP from adenine
Step 1 of 1: adenine phosphoribosyltransferase (EC 2.4.2.7). Genes: apt (ELI_3517, E3GFZ2)
  AMP + diphosphate = 5-phospho-alpha-D-ribose 1-diphosphate + adenine [RHEA:16609]
